Riboflavin biosynthesis in Acidianus sulfidivorans JP7

Class: Cofactor biosynthesis. Proteins placed by automatic annotation (unreviewed entries).

Sub-pathway: riboflavin from 2-hydroxy-3-oxobutyl phosphate and 5-amino-6-(D-ribitylamino)uracil
Step 1 of 2: 6,7-dimethyl-8-ribityllumazine synthase (EC 2.5.1.78). Genes: ribH (DFR86_06130, A0A2U9IMD5)
  (2S)-2-hydroxy-3-oxobutyl phosphate + 5-amino-6-(D-ribitylamino)uracil = 6,7-dimethyl-8-(1-D-ribityl)lumazine + phosphate + 2 H2O + H(+) [RHEA:26152]
Step 2 of 2: riboflavin synthase (EC 2.5.1.9). Genes: DFR86_06125 (A0A2U9IME1)
  2 6,7-dimethyl-8-(1-D-ribityl)lumazine + H(+) = 5-amino-6-(D-ribitylamino)uracil + riboflavin [RHEA:20772]

Not placed at a step:
Other members. Genes: DFR86_06120 (A0A2U9IM86)
